L-valine biosynthesis in Ramlibacter henchirensis

Class: Amino-acid biosynthesis. Proteins placed by automatic annotation (unreviewed entries).

Sub-pathway: L-valine from pyruvate
Step 1 of 4: acetolactate synthase (EC 2.2.1.6). Genes: EZ313_22280 (A0A4Z0BIY7), ilvN (EZ313_22275, A0A4Z0BKJ3)
  2 pyruvate + H(+) = (2S)-2-acetolactate + CO2 [RHEA:25249]
Step 2 of 4: ketol-acid reductoisomerase (NADP(+)) (EC 1.1.1.86); ketol-acid reductoisomerase [NAD(P)(+)] (EC 1.1.1.383). Genes: ilvC (EZ313_22270, A0A4Z0BKG6)
  (2R)-2,3-dihydroxy-3-methylbutanoate + NADP(+) = (2S)-2-acetolactate + NADPH + H(+) [RHEA:22068]
  (2R,3R)-2,3-dihydroxy-3-methylpentanoate + NADP(+) = (S)-2-ethyl-2-hydroxy-3-oxobutanoate + NADPH + H(+) [RHEA:13493]
Step 3 of 4: dihydroxy-acid dehydratase (EC 4.2.1.9). Genes: ilvD (EZ313_06665, A0A4Z0C464)
  (2R,3R)-2,3-dihydroxy-3-methylpentanoate = (S)-3-methyl-2-oxopentanoate + H2O [RHEA:27694]
  (2R)-2,3-dihydroxy-3-methylbutanoate = 3-methyl-2-oxobutanoate + H2O [RHEA:24809]
Step 4 of 4: branched-chain-amino-acid transaminase (EC 2.6.1.42). Genes: ilvE (EZ313_08700, A0A4Z0C4W7)
  L-leucine + 2-oxoglutarate = 4-methyl-2-oxopentanoate + L-glutamate [RHEA:18321]
  L-valine + 2-oxoglutarate = 3-methyl-2-oxobutanoate + L-glutamate [RHEA:24813]
  L-isoleucine + 2-oxoglutarate = (S)-3-methyl-2-oxopentanoate + L-glutamate [RHEA:24801]
